Organism: Toxostoma redivivum. Proteins placed by automatic annotation (unreviewed entries).

Member: tetrahydrofolate synthase (EC 6.3.2.17). Genes: Fpgs (TOXRED_R14422, A0A7K5J4U3)
  (6S)-5,6,7,8-tetrahydrofolyl-(gamma-L-Glu)(n) + L-glutamate + ATP = (6S)-5,6,7,8-tetrahydrofolyl-(gamma-L-Glu)(n+1) + ADP + phosphate + H(+) [RHEA:10580]

Pathway: tetrahydrofolylpolyglutamate biosynthesis (cofactor biosynthesis) in Toxostoma redivivum.
